# Thiamine metabolism - Gymnodraco acuticeps
KEGG pathway gacu00730
Organism: Gymnodraco acuticeps (Eukaryotes > Animals > Fishes > other Teleostei)
Derived from the reference map by orthology, which does not show that the pathway is active here.
Class: Metabolism > Metabolism of cofactors and vitamins

Reactions:
- Thiamin monophosphate => Thiamine. Thiamin monophosphate + H2O <=> Thiamine + Orthophosphate (R02135, EC 3.1.3.1, 3.1.3.2). Catalysed by alkaline phosphatase: alpl (117536226), alpi.1 (117544272), 117544277, alp3 (117560645); low molecular weight phosphotyrosine protein phosphatase: acp1 (117533829).
- Thiamine => Thiamin diphosphate. ATP + Thiamine <=> AMP + Thiamin diphosphate (R00619, EC 2.7.6.2). Catalysed by thiamine pyrophosphokinase: tpk1 (117551861).
- Thiamin diphosphate => Thiamin monophosphate. Thiamin diphosphate + H2O <=> Thiamin monophosphate + Orthophosphate (R00615, EC 3.6.1.15). Catalysed by nucleoside-triphosphatase: ntpcr (117562700).
- Thiamin triphosphate => Thiamin diphosphate. Thiamin triphosphate + H2O <=> Thiamin diphosphate + Orthophosphate (R00618, EC 3.6.1.28). Catalysed by thiamine-triphosphatase: thtpa (117543654).
- Thiamin diphosphate => Thiamin triphosphate. Thiamin diphosphate + ADP <=> Thiamin triphosphate + AMP (R11319, EC 2.7.4.3). Catalysed by adenylate kinase: ak2 (117536647), ak1 (117539158), ak5 (117540844), ak4 (117542646), 117542829, 117555678, 117558539, 117563084.
- [Enzyme]-cysteine + L-Cysteine => [Enzyme]-S-sulfanylcysteine. [Enzyme]-cysteine + L-Cysteine <=> [Enzyme]-S-sulfanylcysteine + L-Alanine (R07460, EC 2.8.1.7). Catalysed by cysteine desulfurase: nfs1 (117539457).
